S-adenosyl-L-methionine biosynthesis in Devosia epidermidihirudinis

Class: Amino-acid biosynthesis. Proteins placed by automatic annotation (unreviewed entries).

Other members. Genes: WH87_09195 (A0A0F5QC23)
